Organism: Brachybacterium faecium DSM 4810. Proteins placed by automatic annotation (unreviewed entries).

Sub-pathway: sn-glycerol 3-phosphate from glycerol
Step 1 of 1: glycerol kinase (EC 2.7.1.30). Genes: glpK (Bfae_29920, C7MA83)
  glycerol + ATP = sn-glycerol 3-phosphate + ADP + H(+) [RHEA:21644]

Pathway: glycerol degradation via glycerol kinase pathway (polyol metabolism) in Brachybacterium faecium DSM 4810.
